L-arginine biosynthesis in Corynebacterium anserum

Class: Amino-acid biosynthesis. Proteins placed by automatic annotation (unreviewed entries).

Sub-pathway: N(2)-acetyl-L-ornithine from L-glutamate
Step 1 of 4: amino-acid N-acetyltransferase (EC 2.3.1.1); glutamate N-acetyltransferase (EC 2.3.1.35). Genes: argJ (GP473_03890, A0A7G7YN65)
  L-glutamate + acetyl-CoA = N-acetyl-L-glutamate + CoA + H(+) [RHEA:24292]
  N(2)-acetyl-L-ornithine + L-glutamate = N-acetyl-L-glutamate + L-ornithine [RHEA:15349]
Step 2 of 4: acetylglutamate kinase (EC 2.7.2.8). Genes: argB (GP473_03895, A0A7G7YQY9)
  N-acetyl-L-glutamate + ATP = N-acetyl-L-glutamyl 5-phosphate + ADP [RHEA:14629]
Step 3 of 4: N-acetyl-gamma-glutamyl-phosphate reductase (EC 1.2.1.38). Genes: argC (GP473_03885, A0A7G7YN64)
  N-acetyl-L-glutamate 5-semialdehyde + phosphate + NADP(+) = N-acetyl-L-glutamyl 5-phosphate + NADPH + H(+) [RHEA:21588]
Step 4 of 4: acetylornithine transaminase (EC 2.6.1.11). Genes: argD (GP473_03900, A0A7G7YQZ0)
  N(2)-acetyl-L-ornithine + 2-oxoglutarate = N-acetyl-L-glutamate 5-semialdehyde + L-glutamate [RHEA:18049]

Sub-pathway: carbamoyl phosphate from bicarbonate
Step 1 of 1: carbamoyl-phosphate synthase (glutamine-hydrolyzing) (EC 6.3.5.5). Genes: carA (GP473_04665, A0A7G7YNI1)
  hydrogencarbonate + L-glutamine + 2 ATP + H2O = carbamoyl phosphate + L-glutamate + 2 ADP + phosphate + 2 H(+) [RHEA:18633]
  L-glutamine + H2O = L-glutamate + NH4(+) [RHEA:15889]
Step 1 of 1: carbamoyl-phosphate synthase (glutamine-hydrolyzing) (EC 6.3.5.5); carbamoyl-phosphate synthase (ammonia) (EC 6.3.4.16). Genes: carB (GP473_04660, A0A7G7YNI0)
  hydrogencarbonate + L-glutamine + 2 ATP + H2O = carbamoyl phosphate + L-glutamate + 2 ADP + phosphate + 2 H(+) [RHEA:18633]
  hydrogencarbonate + NH4(+) + 2 ATP = carbamoyl phosphate + 2 ADP + phosphate + 2 H(+) [RHEA:18029]

Sub-pathway: L-arginine from L-ornithine and carbamoyl phosphate
Step 2 of 3: argininosuccinate synthase (EC 6.3.4.5). Genes: argG (GP473_03915, A0A7G7YN67)
  L-citrulline + L-aspartate + ATP = 2-(N(omega)-L-arginino)succinate + AMP + diphosphate + H(+) [RHEA:10932]
Step 3 of 3: argininosuccinate lyase (EC 4.3.2.1). Genes: argH (GP473_03920, A0A7G7YN68)
  2-(N(omega)-L-arginino)succinate = fumarate + L-arginine [RHEA:24020]

Not placed at a step:
Other members. Genes: argR (GP473_03910, A0A7G7YQZ1)
